Pyrimidine degradation in Chryseolinea soli KIS68-18

Genome GCF_003589925.1 (Bacteroidota); 6 of 7 orthologous groups present.

- SsuD, Pyrimidine monooxygenase RutA (COG2141; EC 1.14.99.46): D4L85_RS19950 (WP_119755959.1, 342 aa), D4L85_RS24645 (WP_119756812.1, 340 aa), D4L85_RS29200 (WP_119757665.1, 343 aa), D4L85_RS31695 (WP_119758119.1, 345 aa)
  (1) uracil + FMNH2 + NADH + O2 = (Z)-3-ureidoacrylate + FMN + NAD(+) + H2O + H(+). (2) thymine + FMNH2 + NADH + O2 = (Z)-2-methylureidoacrylate + FMN + NAD(+) + H2O + H(+)
- PncA, Ureidoacrylate amidohydrolase (COG1335; EC 3.5.1.110): D4L85_RS13570 (WP_119754808.1, 180 aa), D4L85_RS18365 (WP_119755667.1, 196 aa), D4L85_RS30160 (WP_119757847.1, 192 aa), D4L85_RS33135 (WP_119758383.1, 197 aa)
  (1) (Z)-3-ureidoacrylate + H2O + H(+) = (Z)-3-aminoacrylate + NH4(+) + CO2. (2) (Z)-2-methylureidoacrylate + H2O + H(+) = (Z)-2-methylaminoacrylate + NH4(+) + CO2
- RidA, Enamine deaminase RidA (COG0251; EC 3.5.99.10): D4L85_RS04080 (WP_119753117.1, 137 aa), D4L85_RS07910 (WP_119753820.1, 174 aa), D4L85_RS09190 (WP_119754045.1, 125 aa), D4L85_RS13475 (WP_119754794.1, 154 aa), D4L85_RS19505 (WP_119755882.1, 131 aa), D4L85_RS21310 (WP_228450567.1, 127 aa), D4L85_RS27700 (WP_119757354.1, 152 aa), D4L85_RS28775 (WP_174236174.1, 157 aa), D4L85_RS30700 (WP_119757945.1, 136 aa)
  (1) 2-iminobutanoate + H2O = 2-oxobutanoate + NH4(+). (2) 2-iminopropanoate + H2O = pyruvate + NH4(+)
- NfnB, Malonic semialdehyde reductase (COG0778; EC 1.1.1.298): D4L85_RS07105 (WP_073142554.1, 192 aa), D4L85_RS08770 (WP_119753969.1, 195 aa)
  3-hydroxypropanoate + NADP(+) = 3-oxopropanoate + NADPH + H(+)
- YdfG, 3-hydroxy acid dehydrogenase (COG4221; 1.1.1.298;EC 1.1.1.381): D4L85_RS04705 (WP_119753227.1, 200 aa), D4L85_RS04975 (WP_119753278.1, 270 aa), D4L85_RS14405 (WP_119754952.1, 245 aa), D4L85_RS14750 (WP_119755014.1, 251 aa), D4L85_RS19630 (WP_119755904.1, 232 aa), D4L85_RS31520 (WP_228450689.1, 268 aa), D4L85_RS31820 (WP_119758142.1, 43 aa)
  3-hydroxypropanoate + NADP(+) = 3-oxopropanoate + NADPH + H(+); L-allo-threonine + NADP(+) = aminoacetone + CO2 + NADPH
- RutF, NADH-flavin reductase (COG1853; EC 1.5.1.42): D4L85_RS04855 (WP_119753255.1, 186 aa), D4L85_RS17650 (WP_119755539.1, 288 aa), D4L85_RS31500 (WP_119758084.1, 183 aa)
  FMNH2 + NAD(+) = FMN + NADH + 2 H(+)
Not found in this genome: UraA (COG2233)
